Pyrimidine metabolism in unclassified Clostridiales 2 (metagenomic species pangenome msp_1175)
Subsystem of Gut microbiome atlas model msp_1175, a genome-scale metabolic model of unclassified Clostridiales 2 (metagenomic species pangenome msp_1175). It holds 30 reactions.
The model file names no subsystems; reactions are grouped by the subsystem or pathway that their identifiers have in BiGG, VMH, KEGG or MetaCyc, so a group may be only a fragment of its pathway.

reaction | equation | compartment | EC | gene rule | PMID
rxn00364: ATP:CMP phosphotransferase | ATP + CMP <-> ADP + CDP | cytosol | 2.7.4.14 | - | -
rxn00365: ATP:cytidine 5'-phosphotransferase | ATP + Cytidine -> ADP + CMP | cytosol | 2.7.1.48 | - | -
rxn00369: GTP:cytidine 5'-phosphotransferase | GTP + Cytidine -> GDP + CMP | cytosol | 2.7.1.48 | - | -
rxn00414: Carbon-dioxide:L-glutamine amido-ligase (ADP-forming, | H2O + 2 ATP + L-Glutamine + H2CO3 -> 2 ADP + Phosphate + L-Glutamate + H+ + Carbamoylphosphate | cytosol | 6.3.5.5 | - | -
rxn00707: ITP:cytidine 5'-phosphotransferase | ITP + Cytidine -> CMP + IDP | cytosol | 2.7.1.48 | - | -
rxn01146: Thymidine:orthophosphate deoxyribosyltransferase | Phosphate + H+ + Thymidine <-> Thymine + deoxyribose-1-phosphate | cytosol | 2.4.2.4 | - | -
rxn01799: deoxyuridine:orthophosphate 2-deoxy-D-ribosyltransferase | Phosphate + H+ + Deoxyuridine <-> Uracil + deoxyribose-1-phosphate | cytosol | 2.4.2.1, 2.4.2.4, 2.4.2.23, 2.4.2.2 | - | -
rxn00711: UMP:pyrophosphate phosphoribosyltransferase | Uracil + PRPP -> PPi + UMP | cytosol | 2.4.2.9 | - | -
rxn00119: ATP:nucleoside-phosphate phosphotransferase | ATP + UMP <-> ADP + UDP | cytosol | 2.7.4.4, 2.7.4.14, 2.7.4.22, 2.7.4.- | - | -
rxn01366: Uridine:orthophosphate ribosyltransferase | Phosphate + H+ + Uridine <-> Uracil + Ribose 1-phosphate | cytosol | 2.4.2.2, 2.4.2.3 | - | -
rxn01648: Cytidine:orthophosphate alpha-D-ribosyltransferase | Phosphate + H+ + Cytidine <-> Cytosine + Ribose 1-phosphate | cytosol | 2.4.2.2 | - | -
rxn01368: Cytidine aminohydrolase | H2O + H+ + Cytidine -> NH3 + Uridine | cytosol | 3.5.4.5 | - | -
rxn00709: ATP:uridine 5'-phosphotransferase | ATP + Uridine -> ADP + UMP | cytosol | 2.7.1.48 | - | -
rxn00712: UTP:uridine 5'-phosphotransferase | UTP + Uridine -> UDP + UMP | cytosol | 2.7.1.48 | - | -
rxn00713: GTP:uridine 5'-phosphotransferase | GTP + Uridine -> GDP + UMP | cytosol | 2.7.1.48 | - | -
rxn00715: ITP:uridine 5'-phosphotransferase | ITP + Uridine -> IDP + UMP | cytosol | 2.7.1.48 | - | -
rxn01370: dGTP:uridine 5'-phosphotransferase | dGTP + Uridine -> UMP + dGDP | cytosol | 2.7.1.48 | - | -
rxn01679: dUTP:uridine 5'-phosphotransferase | Uridine + dUTP -> UMP + dUDP | cytosol | 2.7.1.48 | - | -
rxn01510: dGTP:cytidine 5'-phosphotransferase | dGTP + Cytidine -> CMP + dGDP | cytosol | 2.7.1.48 | - | -
rxn01513: ATP:dTMP phosphotransferase | ATP + dTMP <-> ADP + dTDP | cytosol | 2.7.4.12, 2.7.4.9 | - | -
rxn01800: Deoxycytidine aminohydrolase | H2O + H+ + Deoxycytidine -> NH3 + Deoxyuridine | cytosol | 3.5.4.14, 3.5.4.5 | - | -
rxn01518: ATP:deoxyuridine 5'-phosphotransferase | ATP + Deoxyuridine -> ADP + dUMP | cytosol | 2.7.1.21 | - | -
rxn05289: TRDR | NADP + trdrd -> NADPH + H+ + trdox | cytosol | 1.6.4.5, 1.8.1.9 | - | -
rxn00368: UTP:cytidine 5'-phosphotransferase | UTP + Cytidine -> UDP + CMP | cytosol | 2.7.1.48 | - | -
rxn00407: CTP aminohydrolase | H2O + CTP + H+ -> NH3 + UTP | cytosol | 3.5.4.13 | - | -
rxn00410: UTP:ammonia ligase(ADP-forming) | ATP + NH3 + UTP <-> ADP + Phosphate + CTP + 2 H+ | cytosol | 6.3.4.2 | - | -
rxn00412: UTP:ammonia ligase(ADP-forming) | H2O + ATP + L-Glutamine + UTP -> ADP + Phosphate + L-Glutamate + CTP + 2 H+ | cytosol | 6.3.4.2 | - | -
rxn05236: Ribonucleotide reductase: UTP | UTP + trdrd -> H2O + dUTP + trdox | cytosol | 1.17.4.2 | - | -
rxn01519: dUTP nucleotidohydrolase | H2O + dUTP -> PPi + dUMP | cytosol | 3.6.1.19, 3.6.1.23 | - | -
rxn01706: dUTP:cytidine 5'-phosphotransferase | dUTP + Cytidine -> CMP + dUDP | cytosol | 2.7.1.48 | - | -